EMBL GEMs Halolactibacillus alkaliphilus CGMCC 1 6843: Transport, Inner Membrane
Organism: Halolactibacillus alkaliphilus CGMCC 1 6843
85 reactions and 33 genes.
The model file names no subsystems; reactions are grouped by the subsystem or pathway that their identifiers have in BiGG, VMH, KEGG or MetaCyc, so a group may be only a fragment of its pathway.

- 1,2-Diacyl-sn-glycerol (didodecanoyl, n-C12:0) [periplasm] -> 1,2-Diacyl-sn-glycerol (didodecanoyl, n-C12:0) [cytosol]. 1,2 diacylglycerol transport via flipping (periplasm to cytoplasm, n-C12:0), no gene assigned.
- 1,2-Diacyl-sn-glycerol (ditetradecanoyl, n-C14:0) [periplasm] -> 1,2-Diacyl-sn-glycerol (ditetradecanoyl, n-C14:0) [cytosol]. 1,2 diacylglycerol transport via flipping (periplasm to cytoplasm, n-C14:0), no gene assigned.
- 1,2-Diacyl-sn-glycerol (ditetradec-7-enoyl, n-C14:1) [periplasm] -> 1,2-Diacyl-sn-glycerol (ditetradec-7-enoyl, n-C14:1) [cytosol]. 1,2 diacylglycerol transport via flipping (periplasm to cytoplasm, n-C14:1), no gene assigned.
- 1,2-Diacyl-sn-glycerol (dihexadecanoyl, n-C16:0) [periplasm] -> 1,2-Diacyl-sn-glycerol (dihexadecanoyl, n-C16:0) [cytosol]. 1,2 diacylglycerol transport via flipping (periplasm to cytoplasm, n-C16:0), no gene assigned.
- 1,2-Diacyl-sn-glycerol (dihexadec-9-enoyl, n-C16:1) [periplasm] -> 1,2-Diacyl-sn-glycerol (dihexadec-9-enoyl, n-C16:1) [cytosol]. 1,2 diacylglycerol transport via flipping (periplasm to cytoplasm, n-C16:1), no gene assigned.
- 1,2-Diacyl-sn-glycerol (dioctadecanoyl, n-C18:0) [periplasm] -> 1,2-Diacyl-sn-glycerol (dioctadecanoyl, n-C18:0) [cytosol]. 1,2 diacylglycerol transport via flipping (periplasm to cytoplasm, n-C18:0), no gene assigned.
- 1,2-Diacyl-sn-glycerol (dioctadec-11-enoyl, n-C18:1) [periplasm] -> 1,2-Diacyl-sn-glycerol (dioctadec-11-enoyl, n-C18:1) [cytosol]. 1,2 diacylglycerol transport via flipping (periplasm to cytoplasm, n-C18:1), no gene assigned.
- (R)-Propane-1,2-diol [periplasm] <-> (R)-Propane-1,2-diol [cytosol]. (R)-Propane-1,2-diol facilitated transport (periplasm), no gene assigned.
- 2-dodecanoyl-sn-glycerol 3-phosphate [periplasm] -> 2-dodecanoyl-sn-glycerol 3-phosphate [cytosol]. 2-Acyl-sn-glycero-3-phosphatidate (n-C12:0) transporter via facilitated diffusion (periplasm), no gene assigned.
- 2-tetradecanoyl-sn-glycerol 3-phosphate [periplasm] -> 2-tetradecanoyl-sn-glycerol 3-phosphate [cytosol]. 2-Acyl-sn-glycero-3-phosphatidate (n-C14:0) transporter via facilitated diffusion (periplasm), no gene assigned.
- 2-tetradec-7-enoyl-sn-glycerol 3-phosphate [periplasm] -> 2-tetradec-7-enoyl-sn-glycerol 3-phosphate [cytosol]. 2-Acyl-sn-glycero-3-phosphatidate (n-C14:1) transporter via facilitated diffusion (periplasm), no gene assigned.
- 2-hexadecanoyl-sn-glycerol 3-phosphate [periplasm] -> 2-hexadecanoyl-sn-glycerol 3-phosphate [cytosol]. 2-Acyl-sn-glycero-3-phosphatidate (n-C16:0) transporter via facilitated diffusion (periplasm), no gene assigned.
- 2-hexadec-9-enoyl-sn-glycerol 3-phosphate [periplasm] -> 2-hexadec-9-enoyl-sn-glycerol 3-phosphate [cytosol]. 2-Acyl-sn-glycero-3-phosphatidate (n-C16:1) transporter via facilitated diffusion (periplasm), no gene assigned.
- 2-octadecanoyl-sn-glycerol 3-phosphate [periplasm] -> 2-octadecanoyl-sn-glycerol 3-phosphate [cytosol]. 2-Acyl-sn-glycero-3-phosphatidate (n-C18:0) transporter via facilitated diffusion (periplasm), no gene assigned.
- 2-octadec-11-enoyl-sn-glycerol 3-phosphate [periplasm] -> 2-octadec-11-enoyl-sn-glycerol 3-phosphate [cytosol]. 2-Acyl-sn-glycero-3-phosphatidate (n-C18:1) transporter via facilitated diffusion (periplasm), no gene assigned.
- 2-Acyl-sn-glycero-3-phosphoethanolamine (n-C12:0) [periplasm] -> 2-Acyl-sn-glycero-3-phosphoethanolamine (n-C12:0) [cytosol]. 2-Acyl-sn-glycero-3-phosphoethanolamine (n-C12:0) transporter via facilitated diffusion (periplasm), no gene assigned.
- 2-Acyl-sn-glycero-3-phosphoethanolamine (n-C14:0) [periplasm] -> 2-Acyl-sn-glycero-3-phosphoethanolamine (n-C14:0) [cytosol]. 2-Acyl-sn-glycero-3-phosphoethanolamine (n-C14:0) transporter via facilitated diffusion (periplasm), no gene assigned.
- 2-Acyl-sn-glycero-3-phosphoethanolamine (n-C14:1) [periplasm] -> 2-Acyl-sn-glycero-3-phosphoethanolamine (n-C14:1) [cytosol]. 2-Acyl-sn-glycero-3-phosphoethanolamine (n-C14:1) transporter via facilitated diffusion (periplasm), no gene assigned.
- 2-Acyl-sn-glycero-3-phosphoethanolamine (n-C16:0) [periplasm] -> 2-Acyl-sn-glycero-3-phosphoethanolamine (n-C16:0) [cytosol]. 2-Acyl-sn-glycero-3-phosphoethanolamine (n-C16:0) transporter via facilitated diffusion (periplasm), no gene assigned.
- 2-Acyl-sn-glycero-3-phosphoethanolamine (n-C18:0) [periplasm] -> 2-Acyl-sn-glycero-3-phosphoethanolamine (n-C18:0) [cytosol]. 2-Acyl-sn-glycero-3-phosphoethanolamine (n-C18:0) transporter via facilitated diffusion (periplasm), no gene assigned.
- 2-Acyl-sn-glycero-3-phosphoethanolamine (n-C18:1) [periplasm] -> 2-Acyl-sn-glycero-3-phosphoethanolamine (n-C18:1) [cytosol]. 2-Acyl-sn-glycero-3-phosphoethanolamine (n-C18:1) transporter via facilitated diffusion (periplasm), no gene assigned.
- 2-Acyl-sn-glycero-3-phosphoglycerol (n-C14:0) [periplasm] -> 2-Acyl-sn-glycero-3-phosphoglycerol (n-C14:0) [cytosol]. 2-Acyl-sn-glycero-3-phosphoglycerol (n-C14:0) transporter via facilitated diffusion (periplasm), no gene assigned.
- H+ [periplasm] + 2-Dehydro-D-gluconate [periplasm] -> H+ [cytosol] + 2-Dehydro-D-gluconate [cytosol]. 2DHGLCNkt tpp, no gene assigned.
- H+ [periplasm] + 4-Hydroxyphenylacetate [periplasm] -> H+ [cytosol] + 4-Hydroxyphenylacetate [cytosol]. 4 hydroxyphenylacetate transport in via proton symport periplasm, encoded by WP_089801332.1.
- L-Alanine [periplasm] + Sodium [periplasm] -> L-Alanine [cytosol] + Sodium [cytosol]. L-alanine transport in via sodium symport (periplasm), encoded by WP_089803659.1.
- ATP [cytosol] + H2O [cytosol] + L-Arginine [periplasm] -> ADP [cytosol] + L-Arginine [cytosol] + H+ [cytosol] + Phosphate [cytosol]. L-arginine transport via ABC system (periplasm) (EC 3.6.3.21), encoded by WP_089801041.1 and WP_089801045.1.
- L-Aspartate [periplasm] + H+ [periplasm] -> L-Aspartate [cytosol] + H+ [cytosol]. L-aspartate transport in via proton symport (periplasm), encoded by WP_089803535.1.
- ATP [cytosol] + H2O [cytosol] + Calcium [periplasm] -> ADP [cytosol] + Calcium [cytosol] + H+ [cytosol] + Phosphate [cytosol]. Calcium transport via ABC system (periplasm) (EC 3.6.3.8), encoded by WP_089799791.1.
- Phosphoenolpyruvate [cytosol] + Cellobiose [extracellular space] -> Pyruvate [cytosol] + 6pgg c [cytosol]. Cellobiose transport via PEPPyr PTS, encoded by (WP_089801657.1 and WP_089801659.1 and WP_089802504.1) or (WP_089799725.1 and WP_089801657.1 and WP_089801659.1 and WP_089802498.1 and WP_089802504.1).
- CO2 [periplasm] <-> CO2 [cytosol]. CO2 transporter via diffusion (periplasm), spontaneous (no gene).
- L-Carnitine [periplasm] + H+ [periplasm] <-> L-Carnitine [cytosol] + H+ [cytosol]. L-carnitine outward transport (H+ antiport), no gene assigned.
- Gamma-butyrobetaine [cytosol] + L-Carnitine [periplasm] -> L-Carnitine [cytosol] + Gamma-butyrobetaine [periplasm]. Carnitine/butyrobetaine antiporter (periplasm), no gene assigned.
- Ethanol [periplasm] <-> Ethanol [cytosol]. Ethanol reversible transport via diffusion (periplasm), spontaneous (no gene).
- ATP [cytosol] + CoA [cytosol] + H+ [periplasm] + 3-Methylbutanoic acid [periplasm] -> AMP [cytosol] + H+ [cytosol] + Diphosphate [cytosol] + Isovaleryl-CoA [cytosol]. Fatty-acid--CoA ligase (isovalerate transport via vectoral Co-A coupling), no gene assigned.
- GTP [cytosol] + H2O [cytosol] + Fe3+ [periplasm] -> Fe3+ [cytosol] + GDP [cytosol] + H+ [cytosol] + Phosphate [cytosol]. Iron (III) transport via ABC system (GTP) (periplasm), no gene assigned.
- Fumarate [periplasm] + 3 H+ [periplasm] -> Fumarate [cytosol] + 3 H+ [cytosol]. Fumarate transport via proton symport (3 H) (periplasm), encoded by WP_089802795.1.
- Succinate [cytosol] + Fumarate [periplasm] <-> Fumarate [cytosol] + Succinate [periplasm]. Succinate:fumarate antiporter (periplasm), encoded by WP_089802795.1.
- L-Glutamate [periplasm] + H+ [periplasm] <-> L-Glutamate [cytosol] + H+ [cytosol]. L-glutamate transport via proton symport, reversible (periplasm), encoded by WP_089803535.1.
- Glycerol [cytosol] <-> Glycerol [periplasm]. Glycerol transport via channel (periplasm), spontaneous (no gene).
- Glycine [periplasm] + Sodium [periplasm] -> Glycine [cytosol] + Sodium [cytosol]. Glycine transport in via sodium symport (periplasm), encoded by WP_089803659.1.
- Guanine [periplasm] + H+ [periplasm] -> Guanine [cytosol] + H+ [cytosol]. Guanine transport in via proton symport (periplasm), encoded by WP_089799051.1.
- H2O [periplasm] <-> H2O [cytosol]. H2O transport via diffusion (periplasm), spontaneous (no gene).
- ATP [cytosol] + H2O [cytosol] + L-Histidine [periplasm] -> ADP [cytosol] + H+ [cytosol] + L-Histidine [cytosol] + Phosphate [cytosol]. L-histidine transport via ABC system (periplasm) (EC 3.6.3.21), encoded by WP_089801041.1 and WP_089801045.1.
- H+ [periplasm] + L-Histidine [periplasm] <-> H+ [cytosol] + L-Histidine [cytosol]. L-histidine reversible transport via proton symport (periplasm), no gene assigned.
- H+ [periplasm] + Hypoxanthine [periplasm] -> H+ [cytosol] + Hypoxanthine [cytosol]. Hypoxanthine transport in via proton symport (periplasm), encoded by WP_089799051.1.
- L-alanine-L-glutamate [periplasm] + H+ [periplasm] -> L-alanine-L-glutamate [cytosol] + H+ [cytosol]. L-alanyl-L-glutamate transport in via proton symport (periplasm), no gene assigned.
- H+ [periplasm] + Lactose [periplasm] <-> H+ [cytosol] + Lactose [cytosol]. Lactose transport via proton symport (periplasm), no gene assigned.
- ATP [cytosol] + H2O [cytosol] + L-Lysine [periplasm] -> ADP [cytosol] + H+ [cytosol] + L-Lysine [cytosol] + Phosphate [cytosol]. L-lysine transport via ABC system (periplasm) (EC 3.6.3.21), encoded by WP_089801041.1 and WP_089801045.1.
- Phosphoenolpyruvate [cytosol] + 2(alpha-D-Mannosyl)-D-glycerate [periplasm] -> 2(alpha-D-Mannosyl-6-phosphate)-D-glycerate [cytosol] + Pyruvate [cytosol]. 2-O-alpha-mannosyl-D-glycerate transport via PEP:Pyr PTS (periplasm), no gene assigned.
- H+ [periplasm] + Melibiose [periplasm] -> H+ [cytosol] + Melibiose [cytosol]. Melibiose transport in via symport (periplasm), encoded by WP_089803210.1.
- Methanol [periplasm] <-> Methanol [cytosol]. Methanol reversible transport via diffusion (periplasm), spontaneous (no gene).
- Formate [cytosol] + Oxalate [periplasm] <-> Oxalate [cytosol] + Formate [periplasm]. Oxalate:Formate antiporter (periplasm), encoded by WP_089801967.1.
- ATP [cytosol] + H2O [cytosol] + 1,2-didodecanoyl-sn-glycerol 3-phosphate [cytosol] -> ADP [cytosol] + H+ [cytosol] + Phosphate [cytosol] + 1,2-didodecanoyl-sn-glycerol 3-phosphate [periplasm]. Phosphatidate transport via ABC system (n-C12:0, periplasm), encoded by WP_089801965.1 or WP_089802972.1 or WP_089802974.1.
- ATP [cytosol] + H2O [cytosol] + 1,2-ditetradecanoyl-sn-glycerol 3-phosphate [cytosol] -> ADP [cytosol] + H+ [cytosol] + Phosphate [cytosol] + 1,2-ditetradecanoyl-sn-glycerol 3-phosphate [periplasm]. Phosphatidate transport via ABC system (n-C14:0, periplasm), encoded by WP_089801965.1 or WP_089802972.1 or WP_089802974.1.
- ATP [cytosol] + H2O [cytosol] + 1,2-ditetradec-7-enoyl-sn-glycerol 3-phosphate [cytosol] -> ADP [cytosol] + H+ [cytosol] + Phosphate [cytosol] + 1,2-ditetradec-7-enoyl-sn-glycerol 3-phosphate [periplasm]. Phosphatidate transport via ABC system (n-C14:1, periplasm), encoded by WP_089801965.1 or WP_089802972.1 or WP_089802974.1.
- ATP [cytosol] + H2O [cytosol] + 1,2-dihexadec-9-enoyl-sn-glycerol 3-phosphate [cytosol] -> ADP [cytosol] + H+ [cytosol] + Phosphate [cytosol] + 1,2-dihexadec-9-enoyl-sn-glycerol 3-phosphate [periplasm]. Phosphatidate transport via ABC system (n-C16:1, periplasm), encoded by WP_089801965.1 or WP_089802972.1 or WP_089802974.1.
- ATP [cytosol] + H2O [cytosol] + 1,2-dioctadecanoyl-sn-glycerol 3-phosphate [cytosol] -> ADP [cytosol] + H+ [cytosol] + Phosphate [cytosol] + 1,2-dioctadecanoyl-sn-glycerol 3-phosphate [periplasm]. Phosphatidate transport via ABC system (n-C18:0, periplasm), encoded by WP_089801965.1 or WP_089802972.1 or WP_089802974.1.
- ATP [cytosol] + H2O [cytosol] + 1,2-dioctadec-11-enoyl-sn-glycerol 3-phosphate [cytosol] -> ADP [cytosol] + H+ [cytosol] + Phosphate [cytosol] + 1,2-dioctadec-11-enoyl-sn-glycerol 3-phosphate [periplasm]. Phosphatidate transport via ABC system (n-C18:1, periplasm), encoded by WP_089801965.1 or WP_089802972.1 or WP_089802974.1.
- ATP [cytosol] + H2O [cytosol] + Phosphatidylethanolamine (didodecanoyl, n-C12:0) [cytosol] -> ADP [cytosol] + H+ [cytosol] + Phosphate [cytosol] + Phosphatidylethanolamine (didodecanoyl, n-C12:0) [periplasm]. Phosphatidylethanolamine transport via ABC system (n-C12:0, periplasm), encoded by WP_089801965.1 or WP_089802972.1 or WP_089802974.1.
- ATP [cytosol] + H2O [cytosol] + Phosphatidylethanolamine (ditetradecanoyl, n-C14:0) [cytosol] -> ADP [cytosol] + H+ [cytosol] + Phosphate [cytosol] + Phosphatidylethanolamine (ditetradecanoyl, n-C14:0) [periplasm]. Phosphatidylethanolamine transport via ABC system (n-C14:0, periplasm), encoded by WP_089801965.1 or WP_089802972.1 or WP_089802974.1.
- ATP [cytosol] + H2O [cytosol] + Phosphatidylethanolamine (ditetradec-7-enoyl, n-C14:1) [cytosol] -> ADP [cytosol] + H+ [cytosol] + Phosphate [cytosol] + Phosphatidylethanolamine (ditetradec-7-enoyl, n-C14:1) [periplasm]. Phosphatidylethanolamine transport via ABC system (n-C14:1, periplasm), encoded by WP_089801965.1 or WP_089802972.1 or WP_089802974.1.
- ATP [cytosol] + H2O [cytosol] + Phosphatidylethanolamine (dihexadecanoyl, n-C16:0) [cytosol] -> ADP [cytosol] + H+ [cytosol] + Phosphate [cytosol] + Phosphatidylethanolamine (dihexadecanoyl, n-C16:0) [periplasm]. Phosphatidylethanolamine transport via ABC system (n-C16:0, periplasm), encoded by WP_089801965.1 or WP_089802972.1 or WP_089802974.1.
- ATP [cytosol] + H2O [cytosol] + Phosphatidylethanolamine (dioctadecanoyl, n-C18:0) [cytosol] -> ADP [cytosol] + H+ [cytosol] + Phosphate [cytosol] + Phosphatidylethanolamine (dioctadecanoyl, n-C18:0) [periplasm]. Phosphatidylethanolamine transport via ABC system (n-C18:0, periplasm), encoded by WP_089801965.1 or WP_089802972.1 or WP_089802974.1.
- ATP [cytosol] + H2O [cytosol] + Phosphatidylethanolamine (dioctadec-11-enoyl, n-C18:1) [cytosol] -> ADP [cytosol] + H+ [cytosol] + Phosphate [cytosol] + Phosphatidylethanolamine (dioctadec-11-enoyl, n-C18:1) [periplasm]. Phosphatidylethanolamine transport via ABC system (n-C18:1, periplasm), encoded by WP_089801965.1 or WP_089802972.1 or WP_089802974.1.
- ATP [cytosol] + H2O [cytosol] + Phosphatidylglycerol (didodecanoyl, n-C12:0) [cytosol] -> ADP [cytosol] + H+ [cytosol] + Phosphate [cytosol] + Phosphatidylglycerol (didodecanoyl, n-C12:0) [periplasm]. Phosphatidylglycerol transport via ABC system (n-C12:0, periplasm), encoded by WP_089801965.1 or WP_089802972.1 or WP_089802974.1.
- ATP [cytosol] + H2O [cytosol] + Phosphatidylglycerol (ditetradecanoyl, n-C14:0) [cytosol] -> ADP [cytosol] + H+ [cytosol] + Phosphate [cytosol] + Phosphatidylglycerol (ditetradecanoyl, n-C14:0) [periplasm]. Phosphatidylglycerol transport via ABC system (n-C14:0, periplasm), encoded by WP_089801965.1 or WP_089802972.1 or WP_089802974.1.
- ATP [cytosol] + H2O [cytosol] + Phosphatidylglycerol (ditetradec-7-enoyl, n-C14:1) [cytosol] -> ADP [cytosol] + H+ [cytosol] + Phosphate [cytosol] + Phosphatidylglycerol (ditetradec-7-enoyl, n-C14:1) [periplasm]. Phosphatidylglycerol transport via ABC system (n-C14:1, periplasm), encoded by WP_089801965.1 or WP_089802972.1 or WP_089802974.1.
- ATP [cytosol] + H2O [cytosol] + Phosphatidylglycerol (dihexadecanoyl, n-C16:0) [cytosol] -> ADP [cytosol] + H+ [cytosol] + Phosphate [cytosol] + Phosphatidylglycerol (dihexadecanoyl, n-C16:0) [periplasm]. Phosphatidylglycerol transport via ABC system (n-C16:0, periplasm), encoded by WP_089801965.1 or WP_089802972.1 or WP_089802974.1.
- ATP [cytosol] + H2O [cytosol] + Phosphatidylglycerol (dihexadec-9-enoyl, n-C16:1) [cytosol] -> ADP [cytosol] + H+ [cytosol] + Phosphate [cytosol] + Phosphatidylglycerol (dihexadec-9-enoyl, n-C16:1) [periplasm]. Phosphatidylglycerol transport via ABC system (n-C16:1, periplasm), encoded by WP_089801965.1 or WP_089802972.1 or WP_089802974.1.
- ATP [cytosol] + H2O [cytosol] + Phosphatidylglycerol (dioctadecanoyl, n-C18:0) [cytosol] -> ADP [cytosol] + H+ [cytosol] + Phosphate [cytosol] + Phosphatidylglycerol (dioctadecanoyl, n-C18:0) [periplasm]. Phosphatidylglycerol transport via ABC system (n-C18:0, periplasm), encoded by WP_089801965.1 or WP_089802972.1 or WP_089802974.1.
- ATP [cytosol] + H2O [cytosol] + Phosphatidylglycerol (dioctadec-11-enoyl, n-C18:1) [cytosol] -> ADP [cytosol] + H+ [cytosol] + Phosphate [cytosol] + Phosphatidylglycerol (dioctadec-11-enoyl, n-C18:1) [periplasm]. Phosphatidylglycerol transport via ABC system (n-C18:1, periplasm), encoded by WP_089801965.1 or WP_089802972.1 or WP_089802974.1.
- ATP [cytosol] + H2O [cytosol] + Phosphatidylglycerophosphate (ditetradecanoyl, n-C14:0) [cytosol] -> ADP [cytosol] + H+ [cytosol] + Phosphate [cytosol] + Phosphatidylglycerophosphate (ditetradecanoyl, n-C14:0) [periplasm]. Phosphatidylglycerophosphate transport via ABC system (n-C14:0, periplasm), encoded by WP_089801965.1 or WP_089802972.1 or WP_089802974.1.
- ATP [cytosol] + H2O [cytosol] + Phosphatidylglycerophosphate (dihexadecanoyl, n-C16:0) [cytosol] -> ADP [cytosol] + H+ [cytosol] + Phosphate [cytosol] + Phosphatidylglycerophosphate (dihexadecanoyl, n-C16:0) [periplasm]. Phosphatidylglycerophosphate transport via ABC system (n-C16:0, periplasm), encoded by WP_089801965.1 or WP_089802972.1 or WP_089802974.1.
- ATP [cytosol] + H2O [cytosol] + Protoheme [cytosol] -> ADP [cytosol] + H+ [cytosol] + Phosphate [cytosol] + Protoheme [periplasm]. Protoheme transport via ABC system (periplasm) (EC 3.6.3.41), encoded by WP_089800333.1 and WP_089800335.1 and WP_089800344.1.
- Sodium [periplasm] + Propionate (n-C3:0) [periplasm] -> Sodium [cytosol] + Propionate (n-C3:0) [cytosol]. Na+/Propionate symporter (periplasm), no gene assigned.
- H+ [periplasm] + Phenylpropanoate [periplasm] <-> H+ [cytosol] + Phenylpropanoate [cytosol]. 3-phenylpropionate transport via proton symport, reversible (periplasm), encoded by WP_089799749.1.
- ATP [cytosol] + H2O [cytosol] + Putrescine [periplasm] -> ADP [cytosol] + H+ [cytosol] + Phosphate [cytosol] + Putrescine [cytosol]. Putrescine transport via ABC system (periplasm) (EC 3.6.3.31), encoded by WP_089799218.1.
- ATP [cytosol] + H2O [cytosol] + D-Ribose [periplasm] -> ADP [cytosol] + H+ [cytosol] + Phosphate [cytosol] + D-Ribose [cytosol]. D-ribose transport via ABC system (periplasm) (EC 3.6.3.17), encoded by WP_089802204.1.
- Phosphoenolpyruvate [cytosol] + Sucrose [periplasm] -> Pyruvate [cytosol] + Sucrose 6-phosphate [cytosol]. Sucrose transport via PEP:Pyr  (periplasm), encoded by WP_089801523.1.
- Phosphoenolpyruvate [cytosol] + Trehalose [periplasm] -> Pyruvate [cytosol] + Alpha,alpha'-Trehalose 6-phosphate [cytosol]. Trehalose transport via PEP:Pyr PTS (periplasm) (EC 2.7.1.69), encoded by WP_089799886.1.
- H+ [periplasm] + L-Xylulose [periplasm] -> H+ [cytosol] + L-Xylulose [cytosol]. L-xylulose transport in via proton symport (periplasm), no gene assigned.
- ATP [cytosol] + H2O [cytosol] + D Arabinose [periplasm] -> ADP [cytosol] + H+ [cytosol] + Phosphate [cytosol] + D Arabinose [cytosol]. D-arabinose transport via ABC system (periplasm), no gene assigned.
- H+ [periplasm] + D Arabinose [cytosol] -> H+ [cytosol] + D Arabinose [periplasm]. D-arabinose transport via proton antiport (periplasm), encoded by WP_089802349.1.
- ATP [cytosol] + Reduced glutathione [cytosol] + H2O [cytosol] -> ADP [cytosol] + H+ [cytosol] + Phosphate [cytosol] + Reduced glutathione [periplasm]. Glutathione export via ABC system (cytoplasm to periplasm), encoded by WP_089801085.1.
- ATP [cytosol] + H2O [cytosol] + Reduced glutathione [periplasm] -> ADP [cytosol] + Reduced glutathione [cytosol] + H+ [cytosol] + Phosphate [cytosol]. Reduced glutathione via ABC system (periplasm), encoded by (WP_089799292.1 and WP_089799295.1 and WP_089803675.1 and WP_089803676.1) or (WP_089799295.1 and WP_089803675.1 and WP_089803676.1 and WP_089803679.1).